# Oxidative phosphorylation - Mycoplasmopsis glycophila
KEGG pathway mgly00190
Organism: Mycoplasmopsis glycophila (Prokaryotes > Bacteria > Mycoplasmatota > Mycoplasmopsis)
Genes are placed on KEGG's reference pathway by orthology. The organism may not use every step.
Class: Metabolism > Energy metabolism

Genes:
atpA_1 (NCTC10194_00206): ATP synthase F0F1 subunit alpha [K02111; EC 7.1.2.2, 7.2.2.1]
atpA_2 (NCTC10194_00320): ATP synthase F0F1 subunit alpha [K02111; EC 7.1.2.2, 7.2.2.1]
atpD2 (NCTC10194_00207): F0F1 ATP synthase subunit beta [K02112; EC 7.1.2.2, 7.2.2.1]
MCYN0315 (NCTC10194_00322): ATP synthase subunit beta [K02112; EC 7.1.2.2, 7.2.2.1]
atpG (NCTC10194_00321): ATP synthase F1, gamma subunit [K02115]
atpH (NCTC10194_00319): ATP synthase F1, delta subunit [K02113]
atpC (NCTC10194_00323): ATP synthase epsilon subunit [K02114]
atpB (NCTC10194_00316): F-ATPase subunit 6 [K02108]
MCYN0311 (NCTC10194_00318): ATP synthase subunit b [K02109]
atpE (NCTC10194_00317): ATP synthase C chain, sodium ion specific (Lipid-bindingprotein) [K02110]
ppa (NCTC10194_00159): inorganic pyrophosphatase [K01507; EC 3.6.1.1]

Modules complete in this genome:
F-type ATPase, prokaryotes and chloroplasts (M00157)
